Reproductive meristem phase change

Organism: Ipomoea triloba
Source: Plant Reactome R-ITR-9608575; GO: vegetative to reproductive phase transition of meristem (GO:0010228)

Inferred computationally, by protein orthology, from the curated rice pathway; names of forms and residue numbers follow that pathway's proteins.

Part of: Reproductive structure development

Steps (the source gives no order; links and order are inferred where one step's product is used by another):

Step 1: Localization of GRF6
Homologues of GRF6 [cytosol] → Homologues of GRF6 [nucleoplasm]
Where:
  Homologues of GRF6 = any of LOC116022235, LOC115998161, itb03g09100, LOC116027685
Next: step 2

Step 2: GRF6:GIF1 complex formation
Homologues of GIF1 + Homologues of GRF6 → GRF6:GIF1 complex
Takes place in: nucleoplasm
Where:
  Homologues of GIF1 = any of LOC116012293, LOC115999984
  GRF6:GIF1 complex = complex of Homologues of GIF1, Homologues of GRF6

Step 3: Localization of GAMYB
Homologues of GAMYB [cytosol] → Homologues of GAMYB [nucleoplasm]
Where:
  Homologues of GAMYB = any of LOC116017743, LOC116004256, LOC116025299

Step 4: Localization of SPL17
LOC116006352 [cytosol] → LOC116006352 [nucleoplasm]

Step 5: Localization of SPL14
LOC116006352 [cytosol] → LOC116006352 [nucleoplasm]

Step 6: Conversion of inactive cytokinin to active cytokinin
H2O + 9-ribosyl-trans-zeatin 5'-phosphate [cytosol] → trans-zeatin [cytosol] + D-ribose 5-phosphate [cytosol]
Catalysed by: Homologues of LOG [cytosol], hydrolase activity, hydrolyzing N-glycosyl compounds (EC 3.2.2)
Where:
  D-ribose 5-phosphate = D-ribofuranose 5-phosphate(2-)
  Homologues of LOG = any of LOC116006601, LOC116030151

Step 7: Localization of AFB2
LOC116013507 [cytosol] → LOC116013507 [nucleoplasm]

Step 8: Localization of TIR1
Homologues of TIR1 [cytosol] → Homologues of TIR1 [nucleoplasm]
Where:
  Homologues of TIR1 = any of LOC116025478, LOC116016583

Participating genes (15): LOC115998161, LOC115999984, LOC116004256, LOC116006352, LOC116006601, LOC116012293, LOC116013507, LOC116016583, LOC116017743, LOC116022235, LOC116025299, LOC116025478, LOC116027685, LOC116030151, itb03g09100